# Biotin metabolism - Thermococcus pacificus
KEGG pathway tpaf00780
Organism: Thermococcus pacificus (Prokaryotes > Archaea > Methanobacteriota > Thermococcus)
Projected from a reference pathway through KEGG orthologs, so not all of it need apply to this organism.
Class: Metabolism > Metabolism of cofactors and vitamins

Biotin (vitamin H or vitamin B7) is the essential cofactor of biotin-dependent carboxylases, such as pyruvate carboxylase and acetyl-CoA carboxylase. Mammals cannot synthesize biotin, while in bacteria, fungi, and plants it is synthesized from pimelate thioester through different pathways. In E. coli and many organisms, pimelate thioester is derived from malonyl-ACP. The pathway starts with the methylation to malonyl-ACP methyl ester, followed by the fatty acid chain elongation cycle to form pimeloyl-ACP methyl ester, which is then demethylated to form pimeloyl-ACP. Pimeloyl-ACP is converted to biotin through the final four steps in the biotin bicyclic ring assembly, which are conserved among biotin-producing organisms. In B. subtilis, biotin is derived from pimeloyl-ACP formed by oxidative cleavage of long-chain acyl-ACPs. Some bacteria synthesize biotin from pimeloyl-CoA derived from pimelate. Biotin is covalently attached to biotin-dependent carboxylase by biotin protein ligase, also known as holocarboxylase synthase in mammals, to form an active holocarboxylase. After degradation of the biotinylated carboxylase into biocytin, it is further degraded by biotinidase to release free biotin, which is recycled in holocarboxylase synthesis. Biotin is catabolized by beta-oxidation of the valeric acid side chain or oxidation of sulfur in the heterocyclic ring.

Reactions:
* 3-Ketoglutaryl-[acp] methyl ester => 3-Hydroxyglutaryl-[acp] methyl ester. 3-Ketoglutaryl-[acp] methyl ester + NADPH + H+ <=> 3-Hydroxyglutaryl-[acp] methyl ester + NADP+ (R10116, EC 1.1.1.100). Catalysed by 3-oxoacyl-[acyl-carrier protein] reductase: A3L08_06105, A3L08_07605.
* 3-Ketopimeloyl-[acp] methyl ester => 3-Hydroxypimeloyl-[acp] methyl ester. 3-Ketopimeloyl-[acp] methyl ester + NADPH + H+ <=> 3-Hydroxypimeloyl-[acp] methyl ester + NADP+ (R10120, EC 1.1.1.100). Catalysed by 3-oxoacyl-[acyl-carrier protein] reductase: A3L08_06105, A3L08_07605.
* Biotin => Biotinyl-5'-AMP. ATP + Biotin <=> Diphosphate + Biotinyl-5'-AMP (R01074, EC 6.3.4.15). Catalysed by BirA family transcriptional regulator, biotin operon repressor / biotin---[acetyl-CoA-carboxylase] ligase: A3L08_08410, A3L08_08925.
* Biotinyl-5'-AMP => Holo-[carboxylase]. Biotinyl-5'-AMP + Apo-[carboxylase] <=> AMP + Holo-[carboxylase] (R05145, EC 6.3.4.15). Catalysed by BirA family transcriptional regulator, biotin operon repressor / biotin---[acetyl-CoA-carboxylase] ligase: A3L08_08410, A3L08_08925.
